Organism: Bryobacterales bacterium F-183, genome GCA_016865505.2 (Acidobacteriota); 7 of 9 orthologous groups of one pathway present.

- NadB, Aspartate oxidase (COG0029; EC 1.4.3.16): F183_A35090 (BDC51193.1, 513 aa)
  L-aspartate + O2 = iminosuccinate + H2O2
- NadA, Quinolinate synthase (COG0379; EC 2.5.1.72): F183_A04200 (BDC48104.1, 310 aa)
  iminosuccinate + dihydroxyacetone phosphate = quinolinate + phosphate + 2 H2O + H(+)
- NadC, Nicotinate-nucleotide pyrophosphorylase (COG0157; EC 2.4.2.19): F183_A40550 (BDC51740.1, 274 aa)
  nicotinate beta-D-ribonucleotide + CO2 + diphosphate = quinolinate + 5-phospho-alpha-D-ribose 1-diphosphate + 2 H(+)
- PncB, Nicotinate phosphoribosyltransferase (COG1488; EC 6.3.4.21): F183_A35330 (BDC51217.1, 445 aa)
  5-phospho-alpha-D-ribose 1-diphosphate + nicotinate + ATP + H2O = nicotinate beta-D-ribonucleotide + ADP + phosphate + diphosphate
- NadD, Nicotinate mononucleotide adenylyltransferase (COG1057; EC 2.7.7.18): F183_A00400 (BDC47724.1, 204 aa), F183_A24240 (BDC50108.1, 186 aa)
  nicotinate beta-D-ribonucleotide + ATP + H(+) = deamido-NAD(+) + diphosphate
- NadE, NAD+ synthase (COG0171; EC 6.3.1.5): F183_A09300 (BDC48614.1, 548 aa)
  deamido-NAD(+) + NH4(+) + ATP = AMP + diphosphate + NAD(+) + H(+)
- PncC, Nicotinamide mononucleotide deamidase (COG1546; EC 3.5.1.42): F183_A17520 (BDC49436.1, 414 aa)
  beta-nicotinamide D-ribonucleotide + H2O = nicotinate beta-D-ribonucleotide + NH4(+)
Not found in this genome: NadR (COG1056), NadR3 (COG3172)

Pathway or system: NAD biosynthesis.
